Organism: Shewanella insulae. Proteins placed by automatic annotation (unreviewed entries).

Sub-pathway: spermidine from putrescine
Step 1 of 1: spermidine synthase (EC 2.5.1.16). Genes: speE (GNT65_14055, A0A6L7I384)
  S-adenosyl 3-(methylsulfanyl)propylamine + putrescine = S-methyl-5'-thioadenosine + spermidine + H(+) [RHEA:12721]

Pathway: spermidine biosynthesis (amine and polyamine biosynthesis) in Shewanella insulae.
